Fatty acid beta-oxidation in Aspergillus luchuensis

Class: Lipid metabolism. Proteins placed by automatic annotation (unreviewed entries).

Member: enoyl-CoA hydratase 2 (EC 4.2.1.119); (3R)-hydroxyacyl-CoA dehydrogenase (EC 1.1.1.n12). Genes: FOX2 (AKAW2_40789A, A0A146FH22)
  a (3R)-3-hydroxyacyl-CoA = a (2E)-enoyl-CoA + H2O [RHEA:26526]
  a (3R)-3-hydroxyacyl-CoA + NAD(+) = a 3-oxoacyl-CoA + NADH + H(+) [RHEA:32711]
Other members. Genes: AKAW2_40165S (A0A146F3N6)
